Pathway: Ribosome - Trypanosoma brucei brucei
KEGG pathway tbr03010
Organism: Trypanosoma brucei brucei (Eukaryotes > Protists > Euglenozoa > Kinetoplasts)
Genes are placed on KEGG's reference pathway by orthology. The organism may not use every step.
Class: Genetic Information Processing > Translation

Genes
- TB927.1.3180: 40S ribosomal protein S11, putative [K02949]
- TB927_01.rRNA.4: large subunit 28S/25S ribosomal RNA [K01982]
- Tb09.160.0700: 60S ribosomal protein L35, putative [K02918]
- Tb09.160.0710: 60S ribosomal protein L35, putative [K02918]
- Tb09.160.0815: 60S ribosomal protein L38, putative [K02923]
- Tb09.160.2490: ribosomal protein S7, putative [K02993]
- Tb09.160.2550: ribosomal protein S7, putative [K02993]
- Tb09.160.4200: 60S acidic ribosomal protein [K02943]
- Tb09.160.4450: 40S ribosomal protein S3, putative [K02985]
- Tb09.160.5240: hypothetical protein, conserved [K17428]
- Tb09.160.5580: 60S ribosomal protein L11, putative [K02868]
- Tb09.160.5590: 60S ribosomal protein L11, putative [K02868]
- Tb09.211.0110: 60S ribosomal protein L10, putative [K02866]
- Tb09.211.0340: 60S ribosomal protein L10, putative [K02866]
- Tb09.211.0865: 60S ribosomal protein L37, putative [K02922]
- Tb09.211.2580: 30S ribosomal protein S17 [K02961]
- Tb09.211.2630: 60S ribosomal protein L23, putative [K02894]
- Tb09.211.2640: 60S ribosomal protein L23, putative [K02894]
- Tb09.211.2650: 60S ribosomal protein L27a [K02900]
- Tb09.211.3270: 60S ribosomal protein L31 [K02910]
- Tb09.211.3280: 60S ribosomal protein L31 [K02910]
- Tb09.211.4550: 60S ribosomal protein L12, putative [K02870]
- Tb09.211.4850: 60S ribosomal protein L26, putative [K02898]
- Tb09.244.2590: 60S ribosomal protein L32 [K02912]
- Tb09.244.2630: 40S ribosomal protein S6, putative [K02991]
- Tb09.244.2720: ribosomal protein L15, putative [K02877]
- Tb09.244.2725: ribosomal protein L36, putative [K02920]
- Tb09.244.2730: 60S ribosomal protein L5, putative [K02932]
- Tb09.244.2740: 60S ribosomal protein L5, putative [K02932]
- Tb09.v1.0640: 60S ribosomal protein L27a [K02900]
- Tb10.05.0220: 60S ribosomal protein L10a [K02865]
- Tb10.100.0080: 40S ribosomal protein S6, putative [K02991]
- Tb10.100.0110: 60S ribosomal protein L37a, putative [K02921]
- Tb10.100.0155: 60S ribosomal protein L32, putative [K02912]
- Tb10.26.0370: 40S ribosomal protein S3, putative [K02985]
- Tb10.26.0560: 60S ribosomal protein L6, putative [K02934]
- Tb10.389.0910: 60S ribosomal protein L34, putative [K02915]
- Tb10.61.1390: 40S ribosomal protein S13, putative [K02953]
- Tb10.61.1960: 40S ribosomal protein S2, putative [K02981]
- Tb10.61.2070: 40S ribosomal protein S2, putative [K02981]
- Tb10.61.2090: 60S ribosomal protein L17, putative [K02880]
- Tb10.6k15.0410: 60S ribosomal protein L18, putative [K02883]
- Tb10.6k15.0510: 60S ribosomal protein L22 [K02891]
- Tb10.6k15.2050: 40S ribosomal protein S12, putative [K02951]
- Tb10.6k15.3340: 40S ribosomal protein S24E, putative [K02974]
- Tb10.6k15.3350: 40S ribosomal protein S24e [K02974]
- Tb10.70.0465: 60S ribosomal proteins L37, putative [K02921]
- Tb10.70.1380: 40S ribosomal protein S9, putative [K02997]
- Tb10.70.1540: 60S ribosomal protein L24, putative [K02896]
- Tb10.70.1560: 60S ribosomal protein L24, putative [K02896]
- Tb10.70.1670: 40S ribosomal protein S10, putative [K02947]
- Tb10.70.1690: 40S ribosomal protein S10, putative [K02947]
- Tb10.70.1730: 40S ribosomal protein S18, putative [K02964]
- Tb10.70.1740: 40S ribosomal protein S18, putative [K02964]
- Tb10.70.2170: ubiquitin/ribosomal protein S27a, putative [K02977]
- Tb10.70.3160: 60S ribosomal protein L30 [K02908]
- Tb10.70.3170: 60S ribosomal protein L30 [K02908]
- Tb10.70.3360: 40S ribosomal protein S3a, putative [K02984]
- Tb10.70.3370: 40S ribosomal protein S3a, putative [K02984]
- Tb10.70.3510: 60S ribosomal protein L18a, putative [K02882]
- Tb10.70.4060: 60S acidic ribosomal protein P2, putative [K02942]
- Tb10.70.4070: 60S acidic ribosomal protein P2, putative [K02942]
- Tb10.70.4155: 60S ribosomal protein L38 [K02923]
- Tb10.70.4800: ribosomal protein S25, putative [K02975]
- Tb10.70.6325: ribosomal protein L36 [K02920]
- Tb10.70.7010: 60S ribosomal protein L9, putative [K02940]
- Tb10.70.7020: 40S ribosomal protein S23, putative [K02973]
- Tb10.70.7030: 40S ribosomal protein S23, putative [K02973]
- Tb10.70.7695: 40S ribosomal protein S11 [K02949]
- Tb11.01.0355: ribosomal protein S26, putative [K02976]
- Tb11.01.1470: 60S ribosomal protein L10a, putative [K02865]
- Tb11.01.1475: 40S ribosomal protein S27, putative [K02978]
- Tb11.01.1480: 60S ribosomal protein L34, putative [K02915]
- Tb11.01.1790: 60S ribosomal protein L29, putative [K02905]
- Tb11.01.1920: 60S ribosomal protein L22, putative [K02891]
- Tb11.01.2560: 40S ribosomal protein SA, putative [K02998]
- Tb11.01.2680: 40S ribosomal protein SA, putative [K02998]
- Tb11.01.3020: 40S ribosomal protein L14, putative [K02875]
- Tb11.01.3170: guanine nucleotide-binding protein subunit beta - like protein [K14753]
- Tb11.01.3180: guanine nucleotide-binding protein subunit beta-like protein [K14753]
- Tb11.01.3675: 40S ribosomal protein S17, putative [K02962]
- Tb11.01.3676: 40S ribosomal protein S17, putative [K02962]
- Tb11.01.5720: ribosomal protein L18, putative [K02882]
- Tb11.01.7535: 60S ribosomal protein L27, putative [K02901]
- Tb11.01.7545: 60S ribosomal protein L27, putative [K02901]
- Tb11.01.7960: 60S ribosomal protein L2, putative [K02938]
- Tb11.02.0500: 60S ribosomal protein L37, putative [K02922]
- Tb11.02.0740: 60S ribosomal protein L44 [K02929]
- Tb11.02.1085: 40s ribosomal protein S4, putative [K02987]
- Tb11.02.1090: 40S ribosomal protein S4, putative [K02987]
- Tb11.02.1830: 40S ribosomal protein S12 [K02951]
- Tb11.02.1840: 60S ribosomal protein L18, putative [K02883]
- Tb11.02.2430: 60S ribosomal protein L17, putative [K02880]
- Tb11.02.4000: 40S ribosomal protein S15a, putative [K02957]
- Tb11.02.4050: 60S ribosomal protein L28, putative [K02903]
- Tb11.02.4070: 60S ribosomal protein L28, putative [K02903]
- Tb11.02.4170: 40S ribosomal protein S5, putative [K02989]
- Tb11.02.4220: 60S ribosomal protein L24, putative [K02896]
- Tb11.02.4350: 40S ribosomal protein S21, putative [K02971]
- Tb11.03.0260: hypothetical protein, conserved [K02892]
- Tb11.46.0001: 60S acidic ribosomal subunit protein, putative [K02941]
- Tb11.46.0002: 60S acidic ribosomal subunit protein, putative [K02941]
- Tb11.50.0005: 60S ribosomal protein L21E [K02889]
- Tb927.2.5910: 40S ribosomal protein S13, putative [K02953]
- Tb927.2.6090: 60S ribosomal protein L44 [K02929]
- Tb927.3.1370: 40S ribosomal protein S25, putative [K02975]
- Tb927.3.1710: hypothetical protein, conserved [K02895]
- Tb927.3.3310: 60S ribosomal protein L13, putative [K02873]
- Tb927.3.3320: 60S ribosomal protein L13, putative [K02873]
- Tb927.3.4360: 40S ribosomal protein S15a, putative [K02957]
- Tb927.3.5050: 60S ribosomal protein L4 [K02930]
- Tb927.4.1070: 50S ribosomal protein L13, putative [K02871]
- Tb927.4.1100: ribosomal protein L21E (60S), putative [K02889]
- Tb927.4.1790: ribosomal protein L3, putative [K02925]
- Tb927.4.1800: ribosomal protein L3, mitochondrial, putative [K02925]
- Tb927.4.1860: ribosomal protein S19, putative [K02966]
- Tb927.4.2180: 60S ribosomal protein L35A, putative [K02917]
- Tb927.4.3550: 60S ribosomal protein L13a, putative [K02872]
- Tb927.5.1110: 60S ribosomal protein L2, putative [K02938]
- Tb927.5.1610: 60S ribosomal protein L13a, putative [K02872]
- Tb927.5.1820: 60S acidic ribosomal protein, putative [K02942]
- Tb927.6.1250: hypothetical protein, conserved [K17408]
- Tb927.6.2100: 40S ribosomal protein S30, putative [K02983]
- Tb927.6.2110: 40S ribosomal protein S30, putative [K02983]
- Tb927.6.4690: 60S ribosomal protein L9, putative [K02940]
- Tb927.6.4980: 40S ribosomal protein S14 [K02955]
- Tb927.6.5040: ribosomal protein L15, putative [K02877]
- Tb927.6.5120: 60S acidic ribosomal protein P2, putative [K02943]
- Tb927.6.5130: 60S acidic ribosomal protein P2, putative [K02943]
- Tb927.6.720: 40S ribosomal protein L14, putative [K02875]
- Tb927.7.1040: 40S ribosomal protein S16, putative [K02960]
- Tb927.7.1050: 40S ribosomal protein S16, putative [K02960]
- Tb927.7.1730: 60S ribosomal protein L7, putative [K02937]
- Tb927.7.1740: 60S ribosomal protein L7, putative [K02937]
- Tb927.7.1750: 60S ribosomal protein L7, putative [K02937]
- Tb927.7.230: 40S ribosomal protein S33, putative [K02979]
- Tb927.7.2340: 40S ribosomal protein S15, putative [K02958]
- Tb927.7.2370: 40S ribosomal protein S15, putative [K02958]
- Tb927.7.240: 40S ribosomal protein S33, putative [K02979]
- Tb927.7.3680: ubiquitin/ribosomal protein S27a, putative [K02977]
- Tb927.7.4140: hypothetical protein, conserved [K02888]
- Tb927.7.4710: hypothetical protein, conserved [K17427]
- Tb927.7.5000: 60S ribosomal protein L19, putative [K02885]
- Tb927.7.5020: 60S ribosomal protein L19, putative [K02885]
- Tb927.7.5170: 60S ribosomal protein L23a [K02893]
- Tb927.7.5180: 60S ribosomal protein L23a, putative [K02893]
- Tb927.8.1110: 40S ribosomal protein S9, putative [K02997]
- Tb927.8.1330: 60S ribosomal protein L7a, putative [K02936]
- Tb927.8.1340: 60S ribosomal protein L7a, putative [K02936]
- Tb927.8.1381: large subunit 5S ribosomal RNA [K01981]
- Tb927.8.1382: large subunit 5S ribosomal RNA [K01981]
- Tb927.8.1383: large subunit 5S ribosomal RNA [K01981]
- Tb927.8.1384: large subunit 5S ribosomal RNA [K01981]
- Tb927.8.1385: large subunit 5S ribosomal RNA [K01981]
- Tb927.8.1386: large subunit 5S ribosomal RNA [K01981]
- Tb927.8.1387: large subunit 5S ribosomal RNA [K01981]
- Tb927.8.1388: large subunit 5S ribosomal RNA [K01981]
- Tb927.8.5260: 60S ribosomal protein L39, putative [K02924]
- Tb927.8.6030: 60S ribosomal protein L12, putative [K02870]
- Tb927.8.6150: 40S ribosomal protein S8, putative [K02995]
- Tb927.8.6160: 40S ribosomal protein S8, putative [K02995]
- Tb927.8.6180: 60S ribosomal protein L26, putative [K02898]
